One subsystem of EMBL GEMs Thalassospira mesophila JCM 18969, a genome-scale metabolic model of Thalassospira mesophila JCM 18969: 3 reactions and 3 genes.
The model file names no subsystems; reactions are grouped by the subsystem or pathway that their identifiers have in BiGG, VMH, KEGG or MetaCyc, so a group may be only a fragment of its pathway.

1. Nicotinate-mononucleotide adenylyltransferase, EC 6.3.5.1
   ATP + Deamino-NAD+ + L-Glutamine + H2O => AMP + L-Glutamate + H+ + NAD+ + Diphosphate  (cytosol)
   Genes: WP_085580668.1

2. Purine nucleoside phosphorylase, EC 2.4.2.1
   Phosphate + N Ribosylnicotinamide C11H15N2O5 <=> H+ + Nicotinamide + Alpha-D-Ribose 1-phosphate  (cytosol)
   Genes: WP_085586141.1

3. NMN synthetase, EC 2.4.2.12
   H+ + Nicotinamide + 5-Phospho-alpha-D-ribose 1-diphosphate => NMN + Diphosphate  (cytosol)
   Genes: WP_085585482.1

Subsystem: NAD Metabolism